One subsystem of AGORA2 Enterobacter ludwigii UW5, a genome-scale metabolic model of Enterobacter ludwigii UW5, version 2.01: 10 reactions and 11 genes.

1. galactonate dehydratase, EC 4.2.1.6
   D-Galactonate => 2-Dehydro-3-deoxy-D-galactonate + Water  (cytosol)
   Genes: Enterobacter_ludwigii_UW5__.RAST.CDS.422

2. 2-dehydro-3-deoxygalactonokinase, EC 2.7.1.58
   2-Dehydro-3-deoxy-D-galactonate + ATP => 2-Dehydro-3-deoxy-D-galactonate 6-phosphate + ADP + proton  (cytosol)
   Genes: Enterobacter_ludwigii_UW5__.RAST.CDS.420

3. 2-dehydro-3-deoxy-6-phosphogalactonate aldolase, EC 4.1.2.21
   2-Dehydro-3-deoxy-D-galactonate 6-phosphate <=> Glyceraldehyde 3-phosphate + Pyruvate  (cytosol)
   Genes: Enterobacter_ludwigii_UW5__.RAST.CDS.421

4. Tagatose-bisphosphate aldolase, EC 4.1.2.40
   D-Tagatose 1,6-biphosphate <=> Dihydroxyacetone phosphate + Glyceraldehyde 3-phosphate  (cytosol)
   Genes: Enterobacter_ludwigii_UW5__.RAST.CDS.4479

5. b-galactosidase, EC 3.2.1.23
   Water + Lactose => D-Galactose + D-glucose  (cytosol)
   Genes: Enterobacter_ludwigii_UW5__.RAST.CDS.1381 or Enterobacter_ludwigii_UW5__.RAST.CDS.2055

6. Galactokinase, EC 2.7.1.6
   ATP + D-Galactose => ADP + D-galactopyranose 1-phosphate + proton  (cytosol)
   Genes: Enterobacter_ludwigii_UW5__.RAST.CDS.1744

7. Galactose-1-Phosphate Uridylyltransferase, EC 2.7.7.10, 2.7.7.64
   D-galactopyranose 1-phosphate + proton + UTP <=> Diphosphate + UDP-D-galactose(2-)  (cytosol)
   Genes: Enterobacter_ludwigii_UW5__.RAST.CDS.1745

8. UDPglucose 4-Epimerase, EC 5.1.3.2
   UDPglucose <=> UDP-D-galactose(2-)  (cytosol)
   Genes: Enterobacter_ludwigii_UW5__.RAST.CDS.1746

9. UDPglucose-Hexose-1-Phosphate Uridylyltransferase, EC 2.7.7.12
   D-galactopyranose 1-phosphate + UDPglucose <=> D-Glucose 1-phosphate + UDP-D-galactose(2-)  (cytosol)

10. UTP-Glucose-1-Phosphate Uridylyltransferase, EC 2.7.7.9
   D-Glucose 1-phosphate + proton + UTP <=> Diphosphate + UDPglucose  (cytosol)
   Genes: Enterobacter_ludwigii_UW5__.RAST.CDS.3040 or Enterobacter_ludwigii_UW5__.RAST.CDS.3489

Genes: Enterobacter_ludwigii_UW5__.RAST.CDS.420, Enterobacter_ludwigii_UW5__.RAST.CDS.421, Enterobacter_ludwigii_UW5__.RAST.CDS.422, Enterobacter_ludwigii_UW5__.RAST.CDS.1744, Enterobacter_ludwigii_UW5__.RAST.CDS.1745, Enterobacter_ludwigii_UW5__.RAST.CDS.3040, Enterobacter_ludwigii_UW5__.RAST.CDS.3489, Enterobacter_ludwigii_UW5__.RAST.CDS.1381, Enterobacter_ludwigii_UW5__.RAST.CDS.2055, Enterobacter_ludwigii_UW5__.RAST.CDS.4479, Enterobacter_ludwigii_UW5__.RAST.CDS.1746

Subsystem: Galactose metabolism